Mycolic acid biosynthesis in Mycobacterium nebraskense

Class: Lipid metabolism. Proteins placed by automatic annotation (unreviewed entries).

Member: enoyl-[acyl-carrier-protein] reductase (NADH) (EC 1.3.1.9). Genes: AWC17_08190 (A0A0F5N6H1)
  a 2,3-saturated acyl-[ACP] + NAD(+) = a (2E)-enoyl-[ACP] + NADH + H(+) [RHEA:10240]
  a 2,3-saturated acyl-CoA + NAD(+) = a (2E)-enoyl-CoA + NADH + H(+) [RHEA:18177]
Other members. Genes: AWC17_21110 (A0A0F5NB89), AWC17_02680 (A0A1X1ZNZ6), AWC17_02675 (A0A1X1ZPM6)
